One subsystem of 2754726.3 (emmamglass/ProbioticsAndWomensHealth), a genome-scale metabolic model of Corynebacterium haematomassiliense: 3 reactions and 3 genes.
The model file names no subsystems; reactions are grouped by the subsystem or pathway that their identifiers have in BiGG, VMH, KEGG or MetaCyc, so a group may be only a fragment of its pathway.
The model names genes by KEGG entries, such as bww:bwei_1429. These are probably homologs, not this organism's own genes.

reaction | equation | compartment | EC | gene rule | PMID
2-phenyl-1,3-propanediol monocarbamate:NAD+ oxidoreductase | 2-Phenyl-1,3-propanediol monocarbamate + NAD <=> 3-Carbamoyl-2-phenylpropionaldehyde + NADH + H+ | cytosol | 1.1.1.1 | bww:bwei_1429 or std:SPPN_10495 or ret:RHE_CH00460 | -
4-hydroxy-5-phenyltetrahydro-1,3-oxazin-2-one:NAD+ oxidoreductase | 4-Hydroxy-5-phenyltetrahydro-1,3-oxazin-2-one + NAD => 5-Phenyl-1,3-oxazinane-2,4-dione + NADH + H+ | cytosol | 1.1.1.1 | bww:bwei_1429 or std:SPPN_10495 or ret:RHE_CH00460 | -
alcophosphamide:NAD+ oxidoreductase | Aldophosphamide + NADH + H+ <=> Alcophosphamide + NAD | cytosol | 1.1.1.1 | bww:bwei_1429 or std:SPPN_10495 or ret:RHE_CH00460 | -

Genes: bww:bwei_1429, std:SPPN_10495, ret:RHE_CH00460

Subsystem: Drug metabolism - cytochrome P450